Pinene, camphor and geraniol degradation - Pseudomonas fitomaticsae
KEGG pathway pfit00907
Organism: Pseudomonas fitomaticsae (Prokaryotes > Bacteria > other Gammaproteobacteria > Pseudomonas)
Derived from the reference map by orthology, which does not show that the pathway is active here.
Class: Metabolism > Metabolism of terpenoids and polyketides

[Reactions]
  Geraniol => Geranial. Geraniol + NADP+ <=> Geranial + NADPH + H+ (R03581, EC 1.1.1.183). Catalysed by alcohol/geraniol dehydrogenase (NADP+): KJY40_13395.
  Geranoyl-CoA => 3-(4-Methylpent-3-en-1-yl)pent-2-enedioyl-CoA. ATP + Geranoyl-CoA + HCO3- <=> ADP + Orthophosphate + 3-(4-Methylpent-3-en-1-yl)pent-2-enedioyl-CoA (R03494, EC 6.4.1.5). Catalysed by geranyl-CoA carboxylase alpha subunit: KJY40_20410; geranyl-CoA carboxylase beta subunit: atuC (KJY40_20395).
  3-(4-Methylpent-3-en-1-yl)pent-2-enedioyl-CoA => 3-Hydroxy-3-(4-methylpent-3-en-1-yl)glutaryl-CoA. 3-Hydroxy-3-(4-methylpent-3-en-1-yl)glutaryl-CoA <=> 3-(4-Methylpent-3-en-1-yl)pent-2-enedioyl-CoA + H2O (R03493, EC 4.2.1.57). Catalysed by isohexenylglutaconyl-CoA hydratase: KJY40_20405.
  3-Hydroxy-3-(4-methylpent-3-en-1-yl)glutaryl-CoA => 7-Methyl-3-oxo-6-octenoyl-CoA. 3-Hydroxy-3-(4-methylpent-3-en-1-yl)glutaryl-CoA <=> 7-Methyl-3-oxo-6-octenoyl-CoA + Acetate (R08090, EC 4.1.3.4). Catalysed by hydroxymethylglutaryl-CoA lyase: KJY40_07735, KJY40_18835.
  7-Methyl-3-oxo-6-octenoyl-CoA => 5-Methylhex-4-enoyl-CoA. 7-Methyl-3-oxo-6-octenoyl-CoA + CoA <=> 5-Methylhex-4-enoyl-CoA + Acetyl-CoA (R08091, EC 2.3.1.16). Catalysed by acetyl-CoA acyltransferase: fadA (KJY40_19975), KJY40_21135.
  (2E)-5-Methylhexa-2,4-dienoyl-CoA => 3-Hydroxy-5-methylhex-4-enoyl-CoA. (2E)-5-Methylhexa-2,4-dienoyl-CoA + H2O <=> 3-Hydroxy-5-methylhex-4-enoyl-CoA (R08093, EC 4.2.1.17). Catalysed by enoyl-CoA hydratase: KJY40_15615; 3-hydroxyacyl-CoA dehydrogenase / enoyl-CoA hydratase / 3-hydroxybutyryl-CoA epimerase: KJY40_10050; 3-hydroxyacyl-CoA dehydrogenase / enoyl-CoA hydratase / 3-hydroxybutyryl-CoA epimerase / enoyl-CoA isomerase: fadB (KJY40_19980).
  3-Hydroxy-5-methylhex-4-enoyl-CoA => 5-Methyl-3-oxo-4-hexenoyl-CoA. 3-Hydroxy-5-methylhex-4-enoyl-CoA + NAD+ <=> 5-Methyl-3-oxo-4-hexenoyl-CoA + NADH + H+ (R08094, EC 1.1.1.35). Catalysed by 3-hydroxyacyl-CoA dehydrogenase / enoyl-CoA hydratase / 3-hydroxybutyryl-CoA epimerase: KJY40_10050; 3-hydroxyacyl-CoA dehydrogenase / enoyl-CoA hydratase / 3-hydroxybutyryl-CoA epimerase / enoyl-CoA isomerase: fadB.
  5-Methyl-3-oxo-4-hexenoyl-CoA => 3-Methylcrotonyl-CoA. 5-Methyl-3-oxo-4-hexenoyl-CoA + CoA <=> 3-Methylcrotonyl-CoA + Acetyl-CoA (R08095, EC 2.3.1.16). Catalysed by acetyl-CoA acyltransferase: fadA, KJY40_21135.
  cis-2-Methyl-5-isopropylhexa-2,5-dienoyl-CoA => 3-Hydroxy-2,6-dimethyl-5-methylene-heptanoyl-CoA. cis-2-Methyl-5-isopropylhexa-2,5-dienoyl-CoA + H2O <=> 3-Hydroxy-2,6-dimethyl-5-methylene-heptanoyl-CoA (R06411, EC 4.2.1.17). Catalysed by enoyl-CoA hydratase: KJY40_15615; 3-hydroxyacyl-CoA dehydrogenase / enoyl-CoA hydratase / 3-hydroxybutyryl-CoA epimerase: KJY40_10050; 3-hydroxyacyl-CoA dehydrogenase / enoyl-CoA hydratase / 3-hydroxybutyryl-CoA epimerase / enoyl-CoA isomerase: fadB.
  trans-2-Methyl-5-isopropylhexa-2,5-dienoyl-CoA => 3-Hydroxy-2,6-dimethyl-5-methylene-heptanoyl-CoA. trans-2-Methyl-5-isopropylhexa-2,5-dienoyl-CoA + H2O <=> 3-Hydroxy-2,6-dimethyl-5-methylene-heptanoyl-CoA (R06412, EC 4.2.1.17). Catalysed by enoyl-CoA hydratase: KJY40_15615; 3-hydroxyacyl-CoA dehydrogenase / enoyl-CoA hydratase / 3-hydroxybutyryl-CoA epimerase: KJY40_10050; 3-hydroxyacyl-CoA dehydrogenase / enoyl-CoA hydratase / 3-hydroxybutyryl-CoA epimerase / enoyl-CoA isomerase: fadB.
  Nerol => cis-Citral. Nerol + NADP+ <=> cis-Citral + NADPH + H+ (R08083, EC 1.1.1.183). Catalysed by alcohol/geraniol dehydrogenase (NADP+): KJY40_13395.
  Links (R)-(+)-Citronellal and Citronellate. (R)-(+)-Citronellal + NAD+ + H2O <=> Citronellate + NADH + H+ (R08087, EC 1.2.1.-). Catalysed by citronellol/citronellal dehydrogenase: KJY40_20390; citronellol/citronellal dehydrogenase: KJY40_27940.
  Citronellate => Citronellyl-CoA. Citronellate + CoA + ATP <=> Citronellyl-CoA + AMP + Diphosphate (R08088, EC 6.2.1.-). Catalysed by citronellyl-CoA synthetase: KJY40_09990.
  Citronellyl-CoA => Geranoyl-CoA. Citronellyl-CoA + Acceptor <=> Geranoyl-CoA + Reduced acceptor (R08089, EC 1.3.99.-). Catalysed by citronellyl-CoA dehydrogenase: atuD (KJY40_20400).
  Links (S)-(-)-Citronellal and Citronellate. (S)-(-)-Citronellal + NAD+ + H2O <=> Citronellate + NADH + H+ (R08096, EC 1.2.1.-). Catalysed by citronellol/citronellal dehydrogenase: KJY40_20390; citronellol/citronellal dehydrogenase: KJY40_27940.
  Links beta-Citronellol and (R)-(+)-Citronellal. beta-Citronellol + NAD+ <=> (R)-(+)-Citronellal + NADH + H+ (R10125, EC 1.1.1.-). Catalysed by citronellol/citronellal dehydrogenase: KJY40_20390; citronellol/citronellal dehydrogenase: KJY40_27940.
  Links (-)-Citronellol and (S)-(-)-Citronellal. (-)-Citronellol + NAD+ <=> (S)-(-)-Citronellal + NADH + H+ (R10126, EC 1.1.1.-). Catalysed by citronellol/citronellal dehydrogenase: KJY40_20390; citronellol/citronellal dehydrogenase: KJY40_27940.
